Pathway: Ether lipid metabolism - Gadus morhua (Atlantic cod)
KEGG pathway gmh00565
Organism: Gadus morhua (Atlantic cod) (Eukaryotes > Animals > Fishes > other Teleostei)
Projected from a reference pathway through KEGG orthologs, so not all of it need apply to this organism.
Class: Metabolism > Lipid metabolism

## Reactions
* 1-(1-Alkenyl)-sn-glycero-3-phosphocholine => sn-Glycero-3-phosphocholine. 1-(1-Alkenyl)-sn-glycero-3-phosphocholine + H2O <=> Aldehyde + sn-Glycero-3-phosphocholine (R02745, EC 3.3.2.2). Catalysed by alkenylglycerophosphocholine hydrolase: tmem86a (115551242), tmem86b (115561693).
* sn-Glycero-3-phosphoethanolamine => 1-(1-Alkenyl)-sn-glycero-3-phosphoethanolamine. 1-(1-Alkenyl)-sn-glycero-3-phosphoethanolamine + H2O <=> Aldehyde + sn-Glycero-3-phosphoethanolamine (R03415, EC 3.3.2.2). Catalysed by alkenylglycerophosphocholine hydrolase: tmem86a, tmem86b.
* 1-(1-Alkenyl)-sn-glycero-3-phosphoethanolamine => O-1-Alk-1-enyl-2-acyl-sn-glycero-3-phosphoethanolamine. Acyl-CoA + 1-(1-Alkenyl)-sn-glycero-3-phosphoethanolamine <=> CoA + O-1-Alk-1-enyl-2-acyl-sn-glycero-3-phosphoethanolamine (R04413, EC 2.3.1.121). Catalysed by lysophospholipid acyltransferase: lpcat4 (115529731).
* O-1-Alk-1-enyl-2-acyl-sn-glycero-3-phosphoethanolamine => 1-(1-Alkenyl)-sn-glycero-3-phosphoethanolamine. O-1-Alk-1-enyl-2-acyl-sn-glycero-3-phosphoethanolamine + H2O <=> 1-(1-Alkenyl)-sn-glycero-3-phosphoethanolamine + Carboxylate (R07379, EC 3.1.1.4). Catalysed by phospholipase B1, membrane-associated: 115533897, si:dkey-177p2.18 (115534809), 115543832; cytosolic phospholipase A2: 115552777, 115559597; calcium-independent phospholipase A2: pla2g6 (115540571).
* 1-(1-Alkenyl)-sn-glycero-3-phosphoethanolamine => 1-(1-Alkenyl)-sn-glycerol. 1-(1-Alkenyl)-sn-glycero-3-phosphoethanolamine + H2O <=> 1-(1-Alkenyl)-sn-glycerol + Ethanolamine phosphate (R07380, EC 3.1.4.-). Catalysed by ectonucleotide pyrophosphatase/phosphodiesterase family member 6: enpp6 (115552135).
* 1-(1-Alkenyl)-sn-glycero-3-phosphoethanolamine => 1-(1-Alkenyl)-sn-glycero-3-phosphate. 1-(1-Alkenyl)-sn-glycero-3-phosphoethanolamine + H2O <=> 1-(1-Alkenyl)-sn-glycero-3-phosphate + Ethanolamine (R07388, EC 3.1.4.39). Catalysed by ectonucleotide pyrophosphatase/phosphodiesterase family member 2: enpp2l (115535402), enpp2 (115553522); lysophospholipase D: gdpd3a (115532258), gdpd1 (115560956).
* O-1-Alk-1-enyl-2-acyl-sn-glycero-3-phosphoethanolamine <=> 1-Alkenyl-2-acylglycerol. O-1-Alk-1-enyl-2-acyl-sn-glycero-3-phosphoethanolamine + CMP <=> 1-Alkenyl-2-acylglycerol + CDP-ethanolamine (R07384, EC 2.7.8.1). Catalysed by ethanolaminephosphotransferase: selenoi (115534057); choline/ethanolamine phosphotransferase: cept1b (115557266).
* O-1-Alk-1-enyl-2-acyl-sn-glycero-3-phosphoethanolamine => 2-Acyl-1-(1-alkenyl)-sn-glycero-3-phosphate. O-1-Alk-1-enyl-2-acyl-sn-glycero-3-phosphoethanolamine + H2O <=> 2-Acyl-1-(1-alkenyl)-sn-glycero-3-phosphate + Ethanolamine (R07385, EC 3.1.4.4). Catalysed by phospholipase D1/2: pld1b (115537366), pld1a (115543755), pld2 (115547294); phospholipase D3/4: 115543820, 115543821, pld7 (115552278), pld3 (115561264).
* 1-Alkyl-2-acetyl-sn-glycerol => 2-Acetyl-1-alkyl-sn-glycero-3-phosphocholine. CDP-choline + 1-Alkyl-2-acetyl-sn-glycerol <=> CMP + 2-Acetyl-1-alkyl-sn-glycero-3-phosphocholine (R04321, EC 2.7.8.2). Catalysed by diacylglycerol cholinephosphotransferase: chpt1 (115531855); choline/ethanolamine phosphotransferase: cept1b.
* 2-Acetyl-1-alkyl-sn-glycero-3-phosphocholine => 1-Organyl-2-lyso-sn-glycero-3-phosphocholine. 2-Acetyl-1-alkyl-sn-glycero-3-phosphocholine + H2O <=> 1-Organyl-2-lyso-sn-glycero-3-phosphocholine + Acetate (R04452, EC 3.1.1.47). Catalysed by platelet-activating factor acetylhydrolase: pla2g7 (115534302); platelet-activating factor acetylhydrolase IB subunit beta/gamma: pafah1b2 (115546795), pafah1b3 (115553807).
* 1-Organyl-2-lyso-sn-glycero-3-phosphocholine => 2-Acetyl-1-alkyl-sn-glycero-3-phosphocholine. Acetyl-CoA + 1-Organyl-2-lyso-sn-glycero-3-phosphocholine <=> CoA + 2-Acetyl-1-alkyl-sn-glycero-3-phosphocholine (R03437, EC 2.3.1.67). Catalysed by lysophosphatidylcholine acyltransferase / lyso-PAF acetyltransferase: 115554128; lysophospholipid acyltransferase: lpcat4.
* 1-Organyl-2-lyso-sn-glycero-3-phosphocholine => 1-Radyl-2-acyl-sn-glycero-3-phosphocholine. Acyl-CoA + 1-Organyl-2-lyso-sn-glycero-3-phosphocholine <=> CoA + 1-Radyl-2-acyl-sn-glycero-3-phosphocholine (R03438, EC 2.3.1.23). Catalysed by lysophosphatidylcholine acyltransferase / lyso-PAF acetyltransferase: 115554128.
* 1-Radyl-2-acyl-sn-glycero-3-phosphocholine => 1-Organyl-2-lyso-sn-glycero-3-phosphocholine. 1-Radyl-2-acyl-sn-glycero-3-phosphocholine + H2O <=> 1-Organyl-2-lyso-sn-glycero-3-phosphocholine + Carboxylate (R07387, EC 3.1.1.4). Catalysed by phospholipase B1, membrane-associated: 115533897, si:dkey-177p2.18, 115543832; cytosolic phospholipase A2: 115552777, 115559597; calcium-independent phospholipase A2: pla2g6.
* 2-Acyl-1-alkyl-sn-glycero-3-phosphate => 1-Alkyl-2-acylglycerol. 2-Acyl-1-alkyl-sn-glycero-3-phosphate + H2O <=> 1-Alkyl-2-acylglycerol + Orthophosphate (R04162, EC 3.1.3.4). Catalysed by phospholipid phosphatase: plpp1a (115542595), 115544138, plpp3 (115555204), plpp2b (115555845).
* 1-Alkyl-2-acylglycerol => 1-Alkyl-2-acylglycerophosphoethanolamine. CDP-ethanolamine + 1-Alkyl-2-acylglycerol <=> CMP + 1-Alkyl-2-acylglycerophosphoethanolamine (R06364, EC 2.7.8.1). Catalysed by ethanolaminephosphotransferase: selenoi; choline/ethanolamine phosphotransferase: cept1b.
* 1-Alkyl-2-acylglycerophosphoethanolamine => O-1-Alk-1-enyl-2-acyl-sn-glycero-3-phosphoethanolamine. 1-Alkyl-2-acylglycerophosphoethanolamine + 2 Ferrocytochrome b5 + Oxygen + 2 H+ <=> O-1-Alk-1-enyl-2-acyl-sn-glycero-3-phosphoethanolamine + 2 Ferricytochrome b5 + 2 H2O (R04571, EC 1.14.19.77). Catalysed by plasmanylethanolamine desaturase: peds1a (115551305), peds1b (115557058).
* 1-Alkyl-2-acylglycerol => 1-Radyl-2-acyl-sn-glycero-3-phosphocholine. 1-Alkyl-2-acylglycerol + CDP-choline <=> 1-Radyl-2-acyl-sn-glycero-3-phosphocholine + CMP (R07389, EC 2.7.8.2). Catalysed by diacylglycerol cholinephosphotransferase: chpt1; choline/ethanolamine phosphotransferase: cept1b.
* 1-Alkyl-2-acylglycerol => Galactosyl-1-alkyl-2-acylglycerol. 1-Alkyl-2-acylglycerol + UDP-alpha-D-galactose <=> Galactosyl-1-alkyl-2-acylglycerol + UDP (R10804, EC 2.4.1.47). Catalysed by ceramide galactosyltransferase: ugt8 (115540580).
